Organism: Siccibacter colletis YSD YN2, genome GCF_025914095.1 (Gammaproteobacteria); 5 of 7 orthologous groups of one pathway present.

- NrdD, Anaerobic ribonucleoside-triphosphate reductase (COG1328; EC 1.1.98.6): KFZ77_RS16955 (WP_264384867.1, 710 aa)
  a ribonucleoside 5'-triphosphate + formate + H(+) = a 2'-deoxyribonucleoside 5'-triphosphate + CO2 + H2O
- Dcd, dCTP deaminase (COG0717; EC 3.5.4.13): KFZ77_RS12870 (WP_031520817.1, 193 aa)
  dCTP + H2O + H(+) = dUTP + NH4(+)
- Dut, dUTP pyrophosphatase (dUTPase) (COG0756; EC 3.6.1.23): KFZ77_RS18505 (WP_031523255.1, 152 aa)
  dUTP + H2O = dUMP + diphosphate + H(+)
- ThyA, Thymidylate synthase (COG0207; EC 2.1.1.45): KFZ77_RS15820 (WP_031523975.1, 264 aa)
  dUMP + (6R)-5,10-methylene-5,6,7,8-tetrahydrofolate = 7,8-dihydrofolate + dTMP
- Tmk, Thymidylate kinase (COG0125; EC 2.7.4.9): KFZ77_RS07355 (WP_031519990.1, 212 aa)
  dTMP + ATP = dTDP + ADP
Not found in this genome: Dut2 (COG4508), ThyX (COG1351)

Pathway or system: Thymidylate biosynthesis.
